Organism: Endobacter medicaginis. Proteins placed by automatic annotation (unreviewed entries).

Sub-pathway: D-alanine from L-alanine
Step 1 of 1: alanine racemase (EC 5.1.1.1). Genes: FHR90_001671 (A0A850NXX0)
  L-alanine = D-alanine [RHEA:20249]

Pathway: D-alanine biosynthesis (amino-acid biosynthesis) in Endobacter medicaginis.
